FAD biosynthesis in Rhodoplanes roseus

Class: Cofactor biosynthesis. Proteins placed by automatic annotation (unreviewed entries).

Sub-pathway: FAD from FMN
Step 1 of 1: FAD synthase (EC 2.7.7.2); riboflavin kinase (EC 2.7.1.26). Genes: ribF (CH341_25675, A0A327KL66)
  FMN + ATP + H(+) = FAD + diphosphate [RHEA:17237]
  riboflavin + ATP = FMN + ADP + H(+) [RHEA:14357]
